Glyoxylate Metabolism in Sphingobium baderi DE 13
Subsystem of EMBL GEMs Sphingobium baderi DE 13, a genome-scale metabolic model of Sphingobium baderi DE 13. It holds 3 reactions and 2 genes.
The model file names no subsystems; reactions are grouped by the subsystem or pathway that their identifiers have in BiGG, VMH, KEGG or MetaCyc, so a group may be only a fragment of its pathway.

1. Glycerate kinase (GLYCK), EC 2.7.1.31
   ATP + (R)-Glycerate => 3-Phospho-D-glycerate + ADP + H+  (cytosol)
   Genes: WP_062063767.1

2. Glycolate dehydrogenase (NAD) (GLYCLTDx), EC 1.1.1.79
   Glyoxylate + H+ + NADH => Glycolate + NAD+  (cytosol)
   Genes: WP_082635082.1

3. Glycolate dehydrogenase (NADP) (GLYCLTDy), EC 1.1.1.79
   Glyoxylate + H+ + NADPH => Glycolate + NADP+  (cytosol)
   Genes: WP_082635082.1

Genes: WP_062063767.1, WP_082635082.1